Na+-translocating Fd:NADH oxidoreductase in Zoogloeaceae bacteirum Par-f-2

Genome GCA_003054515.1 (Betaproteobacteria); 6 of 6 orthologous groups present.

- RnfA, Na+-translocating ferredoxin:NAD+ oxidoreductase RNF, RnfA subunit (COG4657; EC 7.2.1.2): C3497_06250 (AVZ79076.1, 193 aa), C3497_08340 (AVZ79444.1, 194 aa)
- RnfB, Na+-translocating ferredoxin:NAD+ oxidoreductase RNF, RnfB subunit (COG2878; EC 7.2.1.2): C3497_06245 (AVZ79075.1, 191 aa), C3497_08345 (AVZ79445.1, 183 aa)
- RnfC, Na+-translocating ferredoxin:NAD+ oxidoreductase  RNF, RnfC subunit (COG4656; EC 7.2.1.2): C3497_06240 (AVZ79074.1, 510 aa), C3497_08350 (AVZ79446.1, 571 aa)
- RnfD, Na+-translocating ferredoxin:NAD+ oxidoreductase  RNF, RnfD subunit (COG4658; EC 7.2.1.2): C3497_06235 (AVZ79073.1, 351 aa), C3497_08355 (AVZ79447.1, 335 aa)
- RnfE, Na+-translocating ferredoxin:NAD+ oxidoreductase  RNF, RnfE subunit (COG4660; EC 7.2.1.2): C3497_06225 (AVZ79071.1, 244 aa), C3497_08365 (AVZ80733.1, 237 aa)
- RnfG, Na+-translocating ferredoxin:NAD+ oxidoreductase RNF, RnfG subunit (COG4659; EC 7.2.1.2): C3497_06230 (AVZ79072.1, 225 aa), C3497_08360 (AVZ79448.1, 224 aa)
